Protoporphyrin-IX biosynthesis in Candidatus Rickettsiella isopodorum

Class: Porphyrin-containing compound metabolism. Proteins placed by automatic annotation (unreviewed entries).

Sub-pathway: 5-aminolevulinate from L-glutamyl-tRNA(Glu)
Step 1 of 2: glutamyl-tRNA reductase (EC 1.2.1.70). Genes: hemA (A1D18_00655, A0A1J8NQ40)
  (S)-4-amino-5-oxopentanoate + tRNA(Glu) + NADP(+) = L-glutamyl-tRNA(Glu) + NADPH + H(+) [RHEA:12344]
Step 2 of 2: glutamate-1-semialdehyde 2,1-aminomutase (EC 5.4.3.8). Genes: hemL (A1D18_01150, A0A1J8NKU8)
  (S)-4-amino-5-oxopentanoate = 5-aminolevulinate [RHEA:14265]

Sub-pathway: coproporphyrinogen-III from 5-aminolevulinate
Step 1 of 4: porphobilinogen synthase (EC 4.2.1.24). Genes: A1D18_05345 (A0A1J8NG14)
  2 5-aminolevulinate = porphobilinogen + 2 H2O + H(+) [RHEA:24064]
Step 2 of 4: hydroxymethylbilane synthase (EC 2.5.1.61). Genes: hemC (A1D18_05675, A0A1J8NG76)
  4 porphobilinogen + H2O = hydroxymethylbilane + 4 NH4(+) [RHEA:13185]
Step 3 of 4: uroporphyrinogen-III synthase (EC 4.2.1.75). Genes: A1D18_05600 (A0A1J8PGW6)
  hydroxymethylbilane = uroporphyrinogen III + H2O [RHEA:18965]
Step 4 of 4: uroporphyrinogen decarboxylase (EC 4.1.1.37). Genes: hemE (A1D18_04845, A0A1J8P375)
  uroporphyrinogen III + 4 H(+) = coproporphyrinogen III + 4 CO2 [RHEA:19865]

Sub-pathway: protoporphyrin-IX from protoporphyrinogen-IX
Step 1 of 1. Genes: A1D18_00760 (A0A1J8PFK6)
  protoporphyrinogen IX + 3 A = protoporphyrin IX + 3 AH2 [RHEA:62000]
